Coenzyme A biosynthesis in Amycolatopsis australiensis

Class: Cofactor biosynthesis. Proteins placed by automatic annotation (unreviewed entries).

Sub-pathway: CoA from (R)-pantothenate
Step 1 of 5: pantothenate kinase (EC 2.7.1.33). Genes: coaA (SAMN04489730_1058, A0A1K1PVB8), coaX (SAMN04489730_1830, A0A1K1QIJ8)
  (R)-pantothenate + ATP = (R)-4'-phosphopantothenate + ADP + H(+) [RHEA:16373]
Step 3 of 5: phosphopantothenoylcysteine decarboxylase (EC 4.1.1.36); phosphopantothenate--cysteine ligase (CTP) (EC 6.3.2.5). Genes: coaBC (SAMN04489730_7089, A0A1K1SX28)
  N-[(R)-4-phosphopantothenoyl]-L-cysteine + H(+) = (R)-4'-phosphopantetheine + CO2 [RHEA:16793]
  (R)-4'-phosphopantothenate + L-cysteine + CTP = N-[(R)-4-phosphopantothenoyl]-L-cysteine + CMP + diphosphate + H(+) [RHEA:19397]
Step 4 of 5: pantetheine-phosphate adenylyltransferase (EC 2.7.7.3). Genes: coaD (SAMN04489730_8013, A0A1K1T4H3)
  (R)-4'-phosphopantetheine + ATP + H(+) = 3'-dephospho-CoA + diphosphate [RHEA:19801]
Step 5 of 5: dephospho-CoA kinase (EC 2.7.1.24). Genes: coaE (SAMN04489730_6894, A0A1K1SV72)
  3'-dephospho-CoA + ATP = ADP + CoA + H(+) [RHEA:18245]
